Reactions with no subsystem in Kaistia soli DSM 19436
Subsystem of EMBL GEMs Kaistia soli DSM 19436, a genome-scale metabolic model of Kaistia soli DSM 19436. It holds 14 reactions and 16 genes.

reaction | equation | compartment | EC | gene rule | PMID
L-alanine dehydrogenase | H+ + NADH + Ammonium + Pyruvate → L-Alanine + H2O + NAD+ | cytosol | 1.4.1.1 | WP_073058047.1 | -
Biomass reaction | 0.000215957 10-Formyltetrahydrofolate + 0.497466 L-Alanine + 0.000215957 S-Adenosyl-L-methionine + 0.286451 L-Arginine + 0.233442 L-Asparagine + 0.233442 L-Aspartate + 52.4155 ATP + 0.00504062 Calcium + 0.00504062 Chloride + 0.000557809 CoA + 9.68419e-05 Co2+ + 0.129292 CTP + 0.000686609 Cu2+ + 0.0886878 L-Cysteine + 0.0253397 DATP + 0.0261638 DCTP + 0.0261638 DGTP + 0.0253397 DTTP + 0.000215957 FAD + 0.00650293 Fe2+ + 0.00756142 Fe3+ + 0.254849 L-Glutamine + 0.254849 L-Glutamate + 0.59329 Glycine + 0.208303 GTP + 47.0666 H2O + 0.0917461 L-Histidine + 0.281354 L-Isoleucine + 0.189029 Potassium + 0.436303 L-Leucine + 0.332324 L-Lysine + 0.148832 L-Methionine + 0.00840103 Magnesium + 0.000215957 5,10-Methylenetetrahydrofolate + 0.000669178 Mn2+ + 9.68419e-05 Menaquinol 8 + 0.00177318 NAD+ + 0.000432883 NADP+ + 0.179414 L-Phenylalanine + 0.214074 L-Proline + 0.000215957 Pyridoxal 5'-phosphate + 0.000215957 Riboflavin + 0.208977 L-Serine + 0.004201 Sulfate + 0.000215957 5,6,7,8-Tetrahydrofolate + 0.000215957 Thiamine diphosphate + 0.245675 L-Threonine + 0.0550478 L-Tryptophan + 0.133541 L-Tyrosine + 0.0968419 Undecaprenyl-diphospho-N-acetylmuramoyl-(N-acetylglucosamine)-L-ala-D-glu-meso-2,6-diaminopimeloyl-D-ala-D-ala + 0.139553 UTP + 0.409798 L-Valine + 0.000330231 Zinc → 52.2462 ADP + 52.2462 H+ + 52.242 Phosphate + 0.749462 Diphosphate | cytosol | - | - | -
Alcohol dehydrogenase (ethanol, NADP) | Acetaldehyde + H+ + NADPH → Ethanol + NADP+ | cytosol | 1.1.1.71 | WP_073050876.1 or WP_084527115.1 | -
Alcohol dehydrogenase (propanol) | NAD+ + 1-Propanol ⇌ H+ + NADH + Propanal | cytosol | 1.1.1.202 | WP_073052234.1 or WP_073052688.1 | -
Alcohol dehydrogenase (butanol) NADP depnedent | NADP+ + Butanol → Butanal + H+ + NADPH | cytosol | 1.1.1, 1.1.1.-, 1.1.1.1 | WP_073054432.1 | -
Arsenate reductase (thioredoxin) | Arsenate + Reduced thioredoxin → Arsenite + H2O + Oxidized thioredoxin | cytosol | 1.20.4.4 | WP_084527138.1 | -
Cysteine lyase (nadph) | L-Cysteine + H+ + NADPH → L-Alanine + Hydrogen sulfide + NADP+ | cytosol | - | WP_073056135.1 | -
Glutaredoxin reductase | Glutaredoxin (oxidized) + 2 Reduced glutathione → Glutaredoxin (reduced) + Oxidized glutathione | cytosol | 1.8.4.2 | WP_073052550.1 or WP_073058307.1 | -
3 hydroxyacyl CoA dehydrogenase  acetoacetyl CoA | Acetoacetyl-CoA + H+ + NADH ⇌ NAD+ + S 3 Hydroxybutyryl CoA | cytosol | - | WP_073052984.1 | -
3 hydroxyacyl CoA dehydratase  3 hydroxybutanoyl CoA | S 3 Hydroxybutyryl CoA ⇌ Crotonoyl-CoA + H2O | cytosol | - | WP_073054404.1 | -
Acetohydroxy acid isomeroreductase | (S)-2-Acetolactate + H+ + NADPH → (R)-2,3-Dihydroxy-3-methylbutanoate + NADP+ | cytosol | 1.1.1.86 | WP_073052490.1 | -
Phosphoglycerate kinase | 3-Phospho-D-glyceroyl phosphate + ADP ⇌ 3-Phospho-D-glycerate + ATP | cytosol | - | WP_073057998.1 | -
PPGKr | D-Glucose 6-phosphate + H2O → D-Glucose + Phosphate | cytosol | 3.1.3.9 | WP_084527705.1 | -
Xylose isomerase | D-Fructose → D-Glucose | cytosol | 5.3.1.5 | WP_073056732.1 | -

Genes: WP_073058047.1, WP_073050876.1, WP_084527115.1, WP_073052234.1, WP_073052688.1, WP_073054432.1, WP_084527138.1, WP_073056135.1, WP_073054404.1, WP_073052550.1, WP_073058307.1, WP_073052984.1, WP_073052490.1, WP_073057998.1, WP_084527705.1, WP_073056732.1